Pentose and glucuronate interconversions in Brugia malayi
Subsystem of Path2Models BMID000000141115, a genome-scale metabolic model of Brugia malayi. It holds 9 reactions and 7 genes.
The model assigns no subsystems; reactions are grouped by the KEGG pathway of their KEGG reaction, so a group may be only a fragment of its pathway. Arrows are two-way because the pipeline did not curate directions.

1. D-Ribulose-5-phosphate 3-epimerase, EC 5.1.3.1
   D-xylulose 5-phosphate(2-) <-> D-ribulose 5-phosphate(2-)  (intracellular)
   Genes: Bm3204

2. beta-D-glucuronoside glucuronosohydrolase, EC 3.2.1.31
   acceptor beta-D-glucuronoside + H2O <-> D-glucopyranuronate + a primary alcohol  (intracellular)
   Genes: Bm7253

3. UDPglucuronate beta-D-glucuronosyltransferase (acceptor-unspecific), EC 2.4.1.17
   acceptor beta-D-glucuronoside + UDP <-> a primary alcohol + UDP-alpha-D-glucuronate(3-)  (intracellular)
   Genes: Bm17378

4. UDP-glucose:NAD+ 6-oxidoreductase, EC 1.1.1.22
   H2O + UDP-D-glucose(2-) + 2 NAD(+) <-> 3 H(+) + 2 NADH(2-) + UDP-alpha-D-glucuronate(3-)  (intracellular)
   Genes: Bma-sqv-4

5. L-Arabitol:NAD+ 1-oxidoreductase, EC 1.1.1.21
   H(+) + NADH(2-) + L-arabinopyranose <-> NAD(+) + L-arabinitol  (intracellular)
   Genes: Bm6484

6. L-Arabitol:NADP+ 1-oxidoreductase, EC 1.1.1.21
   H(+) + L-arabinopyranose + NADPH <-> NADP(+) + L-arabinitol  (intracellular)
   Genes: Bm6484

7. xylitol:NADP+ oxidoreductase, EC 1.1.1.21, 1.1.1.307
   H(+) + D-xylose + NADPH <-> NADP(+) + xylitol  (intracellular)
   Genes: Bm6484

8. 2,5-dioxopentanoate:NADP+ 5-oxidoreductase, EC 1.2.1.-, 1.2.1.26, 1.2.1.3
   H2O + NADP(+) + 2,5-dioxopentanoate <-> 2 H(+) + 2-oxoglutarate + NADPH  (intracellular)
   Genes: Bm5599

9. UTP:alpha-D-glucose-1-phosphate uridylyltransferase, EC 2.7.7.9
   H(+) + diphosphate(3-) + UDP-D-glucose(2-) <-> H(+) + UTP (3-) + alpha-D-glucose 1-phosphate(2-)  (intracellular)
   Genes: Bm13963

Genes: Bm3204, Bm7253, Bm6484, Bm13963, Bm17378, Bma-sqv-4, Bm5599